External stimuli response > carbon dioxide > sensing and signalling > signal transducer kinase (CBC)
Hordeum vulgare, MapMan bin assignment (PLAZA 5.0)

Identifier: 26.2.1.4
Parent bin: External stimuli response > carbon dioxide > sensing and signalling

Genes assigned to this bin (2):
- Horvu_MOREX_1H01G590200
- Horvu_MOREX_3H01G338400
